Organism: Candidatus Azobacteroides pseudotrichonymphae genomovar. CFP2 CfPt1-2, genome GCF_000010645.1 (Bacteroidota); 11 of 15 orthologous groups of one pathway present.

- NuoB, NADH:ubiquinone oxidoreductase 20 kD subunit (chain B) or related Fe-S oxidoreductase (COG0377; EC 7.1.1.2): CFPG_RS02395 (WP_041572398.1, 201 aa)
- NuoD, NADH:ubiquinone oxidoreductase 49 kD subunit (chain D) (COG0649; EC 7.1.1.2): CFPG_RS02400 (WP_012573443.1, 533 aa)
- NuoK, NADH:ubiquinone oxidoreductase subunit 11 or 4L (chain K) (COG0713; EC 7.1.1.2): CFPG_RS02420 (WP_012573447.1, 102 aa)
- NuoA, NADH:ubiquinone oxidoreductase subunit 3 (chain A) (COG0838; EC 7.1.1.2): CFPG_RS02390 (WP_012573441.1, 117 aa)
- NuoJ, NADH:ubiquinone oxidoreductase subunit 6 (chain J) (COG0839; EC 7.1.1.2): CFPG_RS02415 (WP_012573446.1, 173 aa)
- NuoC, NADH:ubiquinone oxidoreductase 27 kD subunit (chain C) (COG0852; EC 7.1.1.2): CFPG_RS02400 (WP_012573443.1, 533 aa)
- NuoH, NADH:ubiquinone oxidoreductase subunit 1 (chain H) (COG1005; EC 7.1.1.2): CFPG_RS02405 (WP_012573444.1, 355 aa)
- NuoN, NADH:ubiquinone oxidoreductase subunit 2 (chain N) (COG1007; EC 7.1.1.2): CFPG_RS00325 (WP_012573081.1, 480 aa)
- NuoM, NADH:ubiquinone oxidoreductase subunit 4 (chain M) (COG1008; EC 7.1.1.2): CFPG_RS00330 (WP_012573082.1, 491 aa)
- NuoL, Membrane H+-translocase/NADH:ubiquinone oxidoreductase subunit 5 (chain L)/Multisubunit Na+/H+ antiporter, MnhA subunit (COG1009; EC 7.1.1.2): CFPG_RS00340 (WP_265348048.1, 638 aa)
- NuoI, Formate hydrogenlyase subunit 6/NADH:ubiquinone oxidoreductase 23 kD subunit (chain I) (COG1143; EC 7.1.1.2): CFPG_RS02410 (WP_012573445.1, 152 aa), CFPG_RS02580 (WP_012573472.1, 1181 aa)
Not found in this genome: NuoG (COG1034), NuoF (COG1894), NuoE (COG1905), NDUFA12 (COG3761)

Pathway or system: NADH dehydrogenase.
